Organism: Planotetraspora mira. Proteins placed by automatic annotation (unreviewed entries).

Sub-pathway: protein N(6)-(lipoyl)lysine from octanoyl-[acyl-carrier-protein]
Step 1 of 2: lipoyl(octanoyl) transferase (EC 2.3.1.181). Genes: lipB_1 (Pmi06nite_03420, A0A8J3X3W8), lipB_2 (Pmi06nite_82300, A0A8J3XFR9)
  octanoyl-[ACP] + L-lysyl-[protein] = N(6)-octanoyl-L-lysyl-[protein] + holo-[ACP] + H(+) [RHEA:17665]
Step 2 of 2: lipoyl synthase (EC 2.8.1.8). Genes: lipA (Pmi06nite_03430, A0A8J3X4C3)
  [[Fe-S] cluster scaffold protein carrying a second [4Fe-4S](2+) cluster] + N(6)-octanoyl-L-lysyl-[protein] + 2 oxidized [2Fe-2S]-[ferredoxin] + 2 S-adenosyl-L-methionine + 4 H(+) = [[Fe-S] cluster scaffold protein] + N(6)-[(R)-dihydrolipoyl]-L-lysyl-[protein] + 4 Fe(3+) + 2 hydrogen sulfide + 2 5'-deoxyadenosine + 2 L-methionine + 2 reduced [2Fe-2S]-[ferredoxin] [RHEA:16585]

Pathway: protein lipoylation via endogenous pathway (protein modification) in Planotetraspora mira.
